Clusters of the STRING functional association network
Organism: Zea mays
Each line gives the genes, then the name.

LOC103640927, A0A1D6J4G9, A0A1D6LLJ8, B6SPE6_MAIZE, C4J1W8_MAIZE -> Mixed, incl. Zinc finger protein GIS/GIS2/ZFP8, and Small domain found in the jumonji family of transcription factors
A0A1D6GX80, LOC103636520, Pco083183, B6TNK2_MAIZE, B6TSL1_MAIZE, B8A3E9_MAIZE -> Mixed, incl. Zinc finger protein ZAT1/4/9, and Phagocytic vesicle
LOC100194366, LOC100284530, LOC100281914, Pco122535, Pco122536, C0P634_MAIZE -> Mixed, incl. Zinc finger protein MBS1/2-like, and Zinc finger protein GIS3/ZFP5/ZFP6
A0A1D6E1J1, LOC103632830, B4FW82_MAIZE, B4FZ80_MAIZE, F1DK13_MAIZE -> Mixed, incl. Zinc finger protein GIS/GIS2/ZFP8, and Regulation of cell growth
A0A1D6EZT2, LOC109941544, A0A1D6GIA6, LOC103626276, A0A1D6GSL7, Cl14665_2, LOC103627862, A0A1D6HVQ2, A0A1D6HY91, LOC103633365, A0A1D6JS72, LOC100501928, A0A1D6JU83, A0A1D6K6B0, A0A1D6KJM9, A0A1D6KYY1, Gpm693, A0A1D6LGT6, A0A1D6M784, A0A1D6N8Y2, Umc1399, A0A1D6NPH1, A0A1D6PFM5, B4FBV9_MAIZE, B4FJR3_MAIZE, B4FPB1_MAIZE, PCO147505, AY105479, B6U8V4_MAIZE, Pco124263, K7VBN5_MAIZE -> Mixed, incl. Jlp2/Ccd25, and ZCF37
A0A1D6EZT2, LOC109941544, A0A1D6GIA6, Cl14665_2, LOC103627862, A0A1D6HVQ2, A0A1D6HY91, LOC103633365, A0A1D6JS72, A0A1D6JU83, A0A1D6K6B0, A0A1D6KJM9, A0A1D6KYY1, Gpm693, A0A1D6LGT6, A0A1D6M784, Umc1399, A0A1D6NPH1, B4FBV9_MAIZE, B4FPB1_MAIZE, PCO147505, AY105479, Pco124263 -> Mixed, incl. Jlp2/Ccd25, and ZCF37
LOC103627862, A0A1D6KJM9, A0A1D6KYY1, A0A1D6LGT6, A0A1D6M784, Umc1399, A0A1D6NPH1, B4FBV9_MAIZE, B4FPB1_MAIZE, PCO147505, AY105479, Pco124263 -> Jlp2/Ccd25, and Detection of mechanical stimulus
LOC103627862, A0A1D6KJM9, A0A1D6KYY1, A0A1D6M784, A0A1D6NPH1, B4FPB1_MAIZE, PCO147505 -> Jlp2/Ccd25, and Detection of mechanical stimulus
A0A1D6EZT2, LOC109941544, A0A1D6GIA6, Cl14665_2, A0A1D6HVQ2, A0A1D6HY91, LOC103633365, A0A1D6JS72, A0A1D6JU83, A0A1D6K6B0, Gpm693 -> ZCF37, and Basic helix-loop-helix leucine zipper transcription factor
A0A1D6EZT2, A0A1D6HVQ2, A0A1D6HY91, LOC103633365, A0A1D6JU83 -> ZCF37, and Basic helix-loop-helix leucine zipper transcription factor
LOC109941544, A0A1D6GIA6, Cl14665_2, A0A1D6K6B0, Gpm693 -> Mixed, incl. ZCF37, and Helix-loop-helix DNA-binding domain
LOC103626276, A0A1D6GSL7, LOC100501928, A0A1D6N8Y2, A0A1D6PFM5, B6U8V4_MAIZE -> Mixed, incl. Myosin-binding protein, and Basic helix-loop-helix leucine zipper transcription factor
LOC107521950, LOC103646379, LOC100278972, LOC100283667, LOC100384005, LOC103636003, LOC103636410, A0A1D6GPC0, A0A1D6H1P0, A0A1D6H621, Si683014g05, A0A1D6HKS2, A0A1D6I289, LOC103632734, A0A1D6JSP0, LOC100191166, A0A1D6JXZ9, A0A1D6K3T7, LOC103636411, LOC103643272, A0A1D6KPT8, LOC100277525, A0A1D6L7Z2, A0A1D6L9Y8, LOC103629364, A0A1D6LKT0, LOC103629921, LOC103630323, A0A1D6M6V4, LOC103650042, A0A1D6N4Q0, A0A1D6N5H5, LOC109944872, A0A1D6NQZ0, A0A1D6PDQ1, A0A1D6PVT8, A0A1D6QAT6, A0A1D6QF22, B4F9A1_MAIZE, B4FAE0_MAIZE, Pco114261a, B4FE42_MAIZE, B4FFP8_MAIZE, Umc2509, NNJA2_MAIZE, B4FME6_MAIZE, B4FU16_MAIZE, B6SGD1_MAIZE, B6SJU9_MAIZE, B6SRA1_MAIZE, B6T6L3_MAIZE, B6TFV8_MAIZE, NNJA4_MAIZE, C0PP65_MAIZE, F1DJZ9_MAIZE, K7TWF1_MAIZE, K7U3E7_MAIZE, K7W6S4_MAIZE, K7WFZ3_MAIZE, PCKA_MAIZE -> Mostly uncharacterized, incl. Early nodulin 93 ENOD93 protein, and Putative nuclear localisation signal
LOC107521950, LOC100283667, A0A1D6H1P0, Si683014g05, A0A1D6HKS2, A0A1D6I289, LOC103632734, A0A1D6JSP0, LOC100191166, A0A1D6K3T7, LOC103636411, LOC103643272, A0A1D6KPT8, LOC100277525, LOC103629921, A0A1D6N4Q0, LOC109944872, A0A1D6NQZ0, A0A1D6QF22, B4F9A1_MAIZE, Pco114261a, B4FFP8_MAIZE, Umc2509, NNJA2_MAIZE, B4FME6_MAIZE, B4FU16_MAIZE, B6SJU9_MAIZE, B6SRA1_MAIZE, B6T6L3_MAIZE, B6TFV8_MAIZE, NNJA4_MAIZE, C0PP65_MAIZE, K7TWF1_MAIZE, K7WFZ3_MAIZE -> Mixed, incl. Putative nuclear localisation signal, and Remorin, C-terminal
LOC107521950, A0A1D6H1P0, Si683014g05, A0A1D6HKS2, A0A1D6I289, LOC103632734, A0A1D6JSP0, LOC100191166, A0A1D6K3T7, LOC103643272, A0A1D6KPT8, LOC100277525, LOC103629921, A0A1D6N4Q0, A0A1D6NQZ0, B4FFP8_MAIZE, Umc2509, B4FME6_MAIZE, B4FU16_MAIZE, B6SRA1_MAIZE, B6T6L3_MAIZE, B6TFV8_MAIZE, NNJA4_MAIZE, C0PP65_MAIZE, K7TWF1_MAIZE, K7WFZ3_MAIZE -> Mixed, incl. Remorin, C-terminal, and Protein EXORDIUM-like
LOC107521950, A0A1D6HKS2, A0A1D6I289, LOC103632734, A0A1D6JSP0, LOC100191166, A0A1D6K3T7, A0A1D6KPT8, LOC100277525, LOC103629921, A0A1D6N4Q0, A0A1D6NQZ0, B4FFP8_MAIZE, Umc2509, B4FME6_MAIZE, B4FU16_MAIZE, B6SRA1_MAIZE, B6T6L3_MAIZE, B6TFV8_MAIZE, C0PP65_MAIZE, K7WFZ3_MAIZE -> Mixed, incl. Protein EXORDIUM-like, and Remorin, C-terminal
A0A1D6I289, LOC103632734, A0A1D6JSP0, LOC100191166, A0A1D6K3T7, A0A1D6KPT8, LOC100277525, A0A1D6N4Q0, A0A1D6NQZ0, B4FFP8_MAIZE, B4FME6_MAIZE, B4FU16_MAIZE, B6SRA1_MAIZE, B6TFV8_MAIZE, C0PP65_MAIZE, K7WFZ3_MAIZE -> Mixed, incl. Remorin, C-terminal, and GCK domain
A0A1D6I289, A0A1D6JSP0, A0A1D6KPT8, LOC100277525, A0A1D6N4Q0, A0A1D6NQZ0, B4FME6_MAIZE, B4FU16_MAIZE, B6SRA1_MAIZE, K7WFZ3_MAIZE -> Mixed, incl. GCK domain, and Transcription factor IBH1-like
LOC100277525, A0A1D6NQZ0, B4FME6_MAIZE, B4FU16_MAIZE, B6SRA1_MAIZE -> Mixed, incl. GCK domain, and MAC/Perforin domain
LOC107521950, A0A1D6HKS2, LOC103629921, Umc2509, B6T6L3_MAIZE -> Phylloplanin-like, and Protein EXORDIUM-like
LOC100283667, LOC109944872, A0A1D6QF22, B4F9A1_MAIZE, B6SJU9_MAIZE -> Zinc finger protein WIP, and Glycosyl transferase family 8
LOC103646379, LOC100278972, LOC100384005, LOC103636003, LOC103636410, A0A1D6GPC0, A0A1D6L7Z2, LOC103629364, A0A1D6LKT0, LOC103630323, A0A1D6M6V4, LOC103650042, A0A1D6N5H5, A0A1D6QAT6, B4FAE0_MAIZE, B4FE42_MAIZE, B6SGD1_MAIZE, F1DJZ9_MAIZE, K7U3E7_MAIZE, K7W6S4_MAIZE, PCKA_MAIZE -> Mixed, incl. Early nodulin 93 ENOD93 protein, and Serine hydrolase FSH
LOC103646379, LOC100278972, LOC100384005, LOC103636003, LOC103636410, A0A1D6GPC0, LOC103630323, A0A1D6QAT6, F1DJZ9_MAIZE, K7U3E7_MAIZE, PCKA_MAIZE -> Mixed, incl. Serine hydrolase FSH, and Phosphoenolpyruvate carboxykinase (ATP), conserved site
LOC103646379, LOC100278972, LOC103636003, LOC103636410, LOC103630323 -> Serine hydrolase FSH, and Salt stress response/antifungal
LOC100384005, A0A1D6GPC0, A0A1D6QAT6, F1DJZ9_MAIZE, PCKA_MAIZE -> Mixed, incl. Phosphoenolpyruvate carboxykinase (ATP), conserved site, and GIY-YIG endonuclease
A0A1D6EFS1, A0A1D6IF20, A0A1D6JAB0, LOC103644332, A0A1D6MWD1, A0A1D6N769, A0A1D6NDD0, A0A1D6PBS8, A0A1D6Q055, A0A1D6Q6B2, A0A1D6QJ16, B4FEV7_MAIZE, Umc2170, Pco138071, C4J426_MAIZE, K7VU15_MAIZE -> GCF, C-terminal, and 4Fe-4S single cluster domain of Ferredoxin I
A0A1D6L7Z2, LOC103629364, A0A1D6LKT0, A0A1D6M6V4, LOC103650042, A0A1D6N5H5, B4FAE0_MAIZE, B4FE42_MAIZE, B6SGD1_MAIZE, K7W6S4_MAIZE -> Mixed, incl. Early nodulin 93 ENOD93 protein, and Specification of stamen identity
A0A1D6L7Z2, A0A1D6LKT0, A0A1D6M6V4, B6SGD1_MAIZE, K7W6S4_MAIZE -> Early nodulin 93 ENOD93 protein, and Inorganic ion import across plasma membrane
LOC103632739, LOC100194288, LOC103630378, A0A1D6DWZ0, LOC103646881, LOC103648024, A0A1D6FC28, LOC100280713, A0A1D6FL69, LOC109939901, A0A1D6GQL8, Pco141631, LOC103632302, A0A1D6I285, LOC100284699, A0A1D6IQ08, A0A1D6IZQ8, A0A1D6JHP9, A0A1D6JS15, A0A1D6KF74, A0A1D6KF78, LOC103643271, A0A1D6KUQ9, LOC103644072, LOC100283467, A0A1D6LC91, A0A1D6LVZ2, LOC103629946, A0A1D6LVZ4, A0A1D6M3X4, LOC103630788, LOC103649954, A0A1D6N137, A0A1D6N4E5, Cl33992_1, A0A1D6Q3H5, B4F996_MAIZE, B4FT09_MAIZE, Psei4, WRKY122, B4G1X5_MAIZE, B6SN54_MAIZE, B6SZG7_MAIZE, B6T9Z2_MAIZE, B6UFW7_MAIZE, THX25, C0HIX2_MAIZE, NAC120, Pco110951, K7U120_MAIZE, K7U4A7_MAIZE, K7U8E2_MAIZE, K7UGV6_MAIZE, K7UVJ1_MAIZE, K7VCW9_MAIZE, K7W1E7_MAIZE, Mbd106 -> Mixed, incl. Cas1p 10 TM acyl transferase domain, and BTB/POZ domain-containing protein
LOC103632739, LOC103630378, LOC103648024, A0A1D6FC28, LOC100280713, LOC109939901, Pco141631, LOC100284699, A0A1D6IQ08, A0A1D6IZQ8, A0A1D6JHP9, A0A1D6KF74, A0A1D6KF78, LOC103643271, LOC103644072, LOC100283467, A0A1D6LC91, A0A1D6M3X4, LOC103649954, A0A1D6N4E5, B4FT09_MAIZE, WRKY122, B4G1X5_MAIZE, B6SZG7_MAIZE, B6T9Z2_MAIZE, B6UFW7_MAIZE, THX25, C0HIX2_MAIZE, NAC120, Pco110951, K7U4A7_MAIZE, K7UVJ1_MAIZE, Mbd106 -> Mixed, incl. BTB/POZ domain-containing protein, and Sialate O-acetylesterase domain
LOC103632739, LOC103630378, LOC103648024, A0A1D6FC28, LOC100280713, LOC109939901, Pco141631, LOC100284699, A0A1D6IQ08, A0A1D6IZQ8, A0A1D6JHP9, LOC103643271, LOC100283467, A0A1D6LC91, A0A1D6M3X4, LOC103649954, B4FT09_MAIZE, WRKY122, B4G1X5_MAIZE, B6SZG7_MAIZE, B6T9Z2_MAIZE, B6UFW7_MAIZE, THX25, NAC120, Pco110951, K7U4A7_MAIZE, K7UVJ1_MAIZE, Mbd106 -> Mostly uncharacterized, incl. Sialate O-acetylesterase domain, and Diphosphoinositol polyphosphate phosphohydrolase-like, NUDIX domain
LOC103632739, A0A1D6FC28, LOC100280713, LOC109939901, Pco141631, A0A1D6IQ08, A0A1D6IZQ8, A0A1D6JHP9, LOC103643271, LOC100283467, LOC103649954, WRKY122, B4G1X5_MAIZE, B6SZG7_MAIZE, B6T9Z2_MAIZE, Mbd106 -> Mixed, incl. Diphosphoinositol polyphosphate phosphohydrolase-like, NUDIX domain, and Topless family
LOC103632739, A0A1D6FC28, LOC100280713, LOC109939901, Pco141631, A0A1D6IQ08, A0A1D6IZQ8, LOC103643271, LOC103649954, B4G1X5_MAIZE, B6T9Z2_MAIZE -> Mixed, incl. Diphosphoinositol polyphosphate phosphohydrolase-like, NUDIX domain, and Topless family
A0A1D6EFS1, A0A1D6JAB0, A0A1D6MWD1, A0A1D6N769, A0A1D6PBS8, A0A1D6Q6B2, B4FEV7_MAIZE, Umc2170, Pco138071, C4J426_MAIZE, K7VU15_MAIZE -> U2-type post-mRNA release spliceosomal complex, and 4Fe-4S single cluster domain of Ferredoxin I
LOC103632739, LOC109939901, A0A1D6IZQ8, LOC103643271, B4G1X5_MAIZE, B6T9Z2_MAIZE -> Mixed, incl. Diphosphoinositol polyphosphate phosphohydrolase-like, NUDIX domain, and Acyl-CoA-binding protein, ACBP, conserved site
A0A1D6EFS1, A0A1D6N769, A0A1D6PBS8, B4FEV7_MAIZE, Pco138071, C4J426_MAIZE -> U2-type post-mRNA release spliceosomal complex, and 4Fe-4S single cluster domain of Ferredoxin I
A0A1D6JHP9, LOC100283467, WRKY122, B6SZG7_MAIZE, Mbd106 -> Mixed, incl. Response to monoamine, and Photosynthetic NDH subunit of lumenal location 4/FKBP13-like
LOC103648024, LOC100284699, A0A1D6LC91, A0A1D6M3X4, B4FT09_MAIZE, B6UFW7_MAIZE, THX25, NAC120, Pco110951, K7U4A7_MAIZE -> Mixed, incl. Sialate O-acetylesterase domain, and Xylanase inhibitor I-like
LOC100284699, A0A1D6LC91, A0A1D6M3X4, B6UFW7_MAIZE, K7U4A7_MAIZE -> Sialate O-acetylesterase domain, and Xylanase inhibitor I-like
LOC100194288, LOC103646881, A0A1D6FL69, A0A1D6GQL8, LOC103632302, A0A1D6JS15, A0A1D6KUQ9, A0A1D6LVZ2, LOC103629946, A0A1D6LVZ4, LOC103630788, A0A1D6N137, Cl33992_1, A0A1D6Q3H5, B4F996_MAIZE, Psei4, B6SN54_MAIZE, K7U120_MAIZE, K7U8E2_MAIZE, K7UGV6_MAIZE, K7VCW9_MAIZE, K7W1E7_MAIZE -> Mixed, incl. Cas1p 10 TM acyl transferase domain, and Sialate O-acetylesterase domain
